# Exopolysaccharide biosynthesis - Desulfomicrobium baculatum
KEGG pathway dba00543
Organism: Desulfomicrobium baculatum (Prokaryotes > Bacteria > Thermodesulfobacteriota > Desulfomicrobium)
Genes are placed on KEGG's reference pathway by orthology. The organism may not use every step.
Class: Metabolism > Glycan biosynthesis and metabolism

Extracellular polysaccharides or exopolysaccharides (EPS) are diverse macromolecules synthesized by microorganisms and secreted into the surrounding environment. Major parts of biofilms for bacterial communities are formed by exopolysaccharides, such as colonic acid, alginate, Psl polysaccharide, poly-N-acetyl-glucosamine and vibrio polysaccharide. Other examples of EPSs include amylovoran and stewartan in plant-pathogenic bacteria, as well as industrially used xanthan.

Genes
* Dbac_2547: putative acetyltransferase [K03818; EC 2.3.1.-]
* Dbac_1637: Serine O-acetyltransferase [K00640; EC 2.3.1.30]
* Dbac_3394: Fucose 4-O-acetylase and related acetyltransferase-like protein [K13663; EC 2.3.1.-]
